2016507.3 (emmamglass/ProbioticsAndWomensHealth): genome-scale metabolic model of Enemella dayhoffiae
File 2016507.3.sbml in the GitHub repository emmamglass/ProbioticsAndWomensHealth.

The model has 1365 reactions, 1461 metabolites and 1233 genes. Metabolites by compartment: cytosol 1413, extracellular 48.
The model file names no subsystems; reactions are grouped by the subsystem or pathway that their identifiers have in BiGG, VMH, KEGG or MetaCyc, so a group may be only a fragment of its pathway.

Subsystems (reactions, genes):
- Reactions with no subsystem: 108, 166
- Purine metabolism: 81, 99
- Exchange and demand reactions: 49, 0
- Pyrimidine metabolism: 48, 54
- Porphyrin and chlorophyll metabolism: 47, 56
- Fatty acid biosynthesis: 42, 45
- Transport: 42, 0
- Glycine, serine and threonine metabolism: 33, 44
- Metabolism of xenobiotics by cytochrome P450: 30, 8
- Cysteine and methionine metabolism: 29, 36
- Glycolysis / Gluconeogenesis: 27, 67
- Phenylalanine metabolism: 26, 53
- Arginine and proline metabolism: 26, 34
- Benzoate degradation: 23, 42
- Alanine, aspartate and glutamate metabolism: 21, 34
- Nicotinate and nicotinamide metabolism: 21, 28
- Fatty acid elongation: 20, 19
- Pentose phosphate pathway: 19, 29
- Ubiquinone and other terpenoid-quinone biosynthesis: 19, 25
- Valine, leucine and isoleucine degradation: 19, 43
- Glycerophospholipid metabolism: 18, 20
- Phenylalanine, tyrosine and tryptophan biosynthesis: 18, 27
- Tryptophan metabolism: 17, 30
- Amino sugar and nucleotide sugar metabolism: 17, 18
- Valine, leucine and isoleucine biosynthesis: 17, 11
- Starch and sucrose metabolism: 16, 27
- One carbon pool by folate: 15, 15
- Glyoxylate and dicarboxylate metabolism: 14, 35
- Pyruvate metabolism: 14, 27
- Folate biosynthesis: 13, 17
- Chlorocyclohexane and chlorobenzene degradation: 13, 9
- Histidine metabolism: 13, 18
- Methane metabolism: 13, 15
- Citrate cycle (TCA cycle): 13, 20
- Pantothenate and CoA biosynthesis: 13, 14
- Terpenoid backbone biosynthesis: 12, 11
- Aminobenzoate degradation: 12, 20
- Carotenoid biosynthesis: 12, 7
- Xylene degradation: 12, 14
- Vitamin B6 metabolism: 12, 9
- Lysine biosynthesis: 11, 22
- Tyrosine metabolism: 11, 16
- Fatty Acid Degradation: 10, 38
- Fructose and mannose metabolism: 10, 15
- Selenocompound metabolism: 9, 27
- Butanoate metabolism: 9, 8
- Drug metabolism - other enzymes: 9, 13
- Fluorobenzoate degradation: 8, 12
- Galactose metabolism: 8, 15
- Pentose and glucuronate interconversions: 8, 12
- Glycerolipid metabolism: 8, 17
- Chloroalkane and chloroalkene degradation: 8, 13
- Limonene and pinene degradation: 8, 12
- Thiamine metabolism: 8, 9
- Sulfur metabolism: 7, 13
- Propanoate metabolism: 7, 17
- beta-Alanine metabolism: 7, 22
- Riboflavin metabolism: 6, 9
- Peptidoglycan biosynthesis: 6, 9
- Styrene degradation: 6, 13
- Streptomycin biosynthesis: 6, 11
- Nitrogen metabolism: 6, 9
- Glutathione metabolism: 6, 9
- alpha-Linolenic acid metabolism: 6, 4
- Glucosinolate biosynthesis: 6, 1
- Toluene degradation: 5, 11
- Biosynthesis of unsaturated fatty acids: 5, 27
- Naphthalene degradation: 5, 9
- Geraniol degradation: 5, 10
- Drug metabolism - cytochrome P450: 5, 7
- Retinol metabolism: 5, 7
- Steroid hormone biosynthesis: 5, 2
- Biotin metabolism: 4, 4
- Ascorbate and aldarate metabolism: 4, 5
- Lipopolysaccharide biosynthesis: 4, 4
- C5-Branched dibasic acid metabolism: 4, 5
- Inositol phosphate metabolism: 4, 4
- Taurine and hypotaurine metabolism: 4, 6
- Sphingolipid metabolism: 4, 4
- Biosynthesis of type II polyketide products: 4, 5
- D-Glutamine and D-glutamate metabolism: 4, 5
- Carbon fixation in photosynthetic organisms: 3, 4
- Carbon fixation pathways in prokaryotes: 3, 4
- fatty acid beta-oxidation II (peroxisome): 3, 13
- Synthesis and degradation of ketone bodies: 3, 5
- Steroid degradation: 3, 5
- staphyloxanthin biosynthesis: 3, 1
- Biosynthesis of type II polyketide backbone: 3, 2
- phytyl diphosphate biosynthesis: 3, 1
- Monoterpenoid biosynthesis: 3, 1
- Penicillin and cephalosporin biosynthesis: 2, 3
- Polycyclic aromatic hydrocarbon degradation: 2, 4
- D-Alanine metabolism: 2, 4
- Aminoacyl-tRNA biosynthesis: 2, 5
- Phenylpropanoid biosynthesis: 2, 7
- Caprolactam degradation: 2, 3
- molybdenum cofactor biosynthesis: 2, 8
- Primary bile acid biosynthesis: 2, 2
- Cyanoamino acid metabolism: 2, 6
- Butirosin and neomycin biosynthesis: 2, 2
- Arachidonic acid metabolism: 2, 1
- capsaicin biosynthesis: 2, 0
- Biosynthesis of ansamycins: 1, 2
- Biosynthesis of 12-, 14- and 16-membered macrolides: 1, 1
- Lysine degradation: 1, 3
- citrate lyase activation: 1, 1
- cyanate degradation: 1, 2
- Bisphenol degradation: 1, 3
- N-Glycan biosynthesis: 1, 4
- 4-hydroxyphenylacetate degradation: 1, 1
- Dioxin degradation: 1, 3
- unsaturated, even numbered fatty acid beta-oxidation: 1, 7
- pyruvate fermentation to acetate and lactate I: 1, 13
- superpathway of cytosolic glycolysis (plants), pyruvate dehydrogenase and TCA cycle: 1, 10
- Polyketide sugar unit biosynthesis: 1, 1
- Phosphonate and phosphinate metabolism: 1, 1
- superpathway of seleno-compound metabolism: 1, 3
- Isoflavonoid biosynthesis: 1, 1
- acetyl-CoA fermentation to butanoate II: 1, 3
- beta-alanine biosynthesis II: 1, 6
- enterobacterial common antigen biosynthesis: 1, 2
- Puromycin biosynthesis: 1, 1
- Ether lipid metabolism: 1, 2
- gallate degradation II: 1, 1
- methanol oxidation to carbon dioxide: 1, 2
- Tetracycline biosynthesis: 1, 2
- Ethylbenzene degradation: 1, 2
- lactose degradation II: 1, 1
- Caffeine metabolism: 1, 1
- Atrazine degradation: 1, 1
- Biosynthesis of vancomycin group antibiotics: 1, 1
- glycerol degradation V: 1, 1
- Lipoic acid metabolism: 1, 1
- iron reduction and absorption: 1, 0
- L-methionine biosynthesis IV (archaea): 1, 0
- L-proline biosynthesis II (from arginine): 1, 0
- L-lysine biosynthesis I: 1, 0

Biomass reaction Biomass Reaction: 0.4 Protein biosynthesis + 0.15 RNA transcription + 0.05 DNA replication + 0.05 Lipid + 0.2 Cofactor Pool + 20 H2O + 20 ATP => Biomass + 20 ADP + 20 Phosphate